GMP biosynthesis in Torulaspora globosa

Class: Purine metabolism. Proteins placed by automatic annotation (unreviewed entries).

Sub-pathway: GMP from XMP (L-Gln route)
Step 1 of 1: GMP synthase (glutamine-hydrolyzing) (EC 6.3.5.2). Genes: HG536_0D01750 (A0A7G3ZGL7), HG537_0C01750 (A0A7H9HP25)
  XMP + L-glutamine + ATP + H2O = GMP + L-glutamate + AMP + diphosphate + 2 H(+) [RHEA:11680]
